A KEGG organism pathway
Organism: Terrisporobacter vanillatitrophus (Prokaryotes > Bacteria > Clostridia > Terrisporobacter)
Projected from a reference pathway through KEGG orthologs, so not all of it need apply to this organism.
Only part of this genome's gene assignments is listed here.

## Reactions
- L-Aspartate => L-Asparagine. ATP + L-Aspartate + Ammonia <=> AMP + Diphosphate + L-Asparagine (R00483, EC 6.3.1.1). Catalysed by aspartate--ammonia ligase: asnA (TVTCOM_30020).
- L-Asparagine => L-Aspartate. L-Asparagine + H2O <=> L-Aspartate + Ammonia (R00485, EC 3.5.1.1). Catalysed by L-asparaginase: ansA (TVTCOM_35940).
- 3-Cyano-L-alanine => gamma-Glutamyl-beta-cyanoalanine. 3-Cyano-L-alanine + L-Glutamate <=> gamma-Glutamyl-beta-cyanoalanine + H2O (R03970, EC 2.3.2.2). Catalysed by gamma-glutamyltranspeptidase / glutathione hydrolase: capD (TVTCOM_31650), ywrD (TVTCOM_33500).
- 3-Aminopropiononitrile => gamma-Glutamyl-beta-aminopropiononitrile. 3-Aminopropiononitrile + L-Glutamate <=> gamma-Glutamyl-beta-aminopropiononitrile + H2O (R03971, EC 2.3.2.2). Catalysed by gamma-glutamyltranspeptidase / glutathione hydrolase: capD, ywrD.
- Dhurrin => (S)-4-Hydroxymandelonitrile. Dhurrin + H2O <=> (S)-4-Hydroxymandelonitrile + beta-D-Glucose (R10035, EC 3.2.1.21). Catalysed by beta-glucosidase: bglB (TVTCOM_07180).
- Glycine <=> L-Serine. 5,10-Methylenetetrahydrofolate + Glycine + H2O <=> Tetrahydrofolate + L-Serine (R00945, EC 2.1.2.1). Catalysed by glycine hydroxymethyltransferase: glyA_1 (TVTCOM_05650), glyA_2 (TVTCOM_15350), glyA_3 (TVTCOM_30050).
- Prunasin => Mandelonitrile. Prunasin + H2O <=> Mandelonitrile + D-Glucose (R02558, EC 3.2.1.21). Catalysed by beta-glucosidase: bglB.
- Amygdalin => Prunasin. Prunasin + D-Glucose <=> Amygdalin + H2O (R02985, EC 3.2.1.21). Catalysed by beta-glucosidase: bglB.
- Lotaustralin => (2R)-2-Hydroxy-2-methylbutanenitrile. Lotaustralin + H2O <=> (2R)-2-Hydroxy-2-methylbutanenitrile + beta-D-Glucose (R10039, EC 3.2.1.21). Catalysed by beta-glucosidase: bglB.
- Linamarin => Acetone cyanohydrin. Linamarin + H2O <=> Acetone cyanohydrin + beta-D-Glucose (R10040, EC 3.2.1.21). Catalysed by beta-glucosidase: bglB.

The pathway described above: Cyanoamino acid metabolism - Terrisporobacter vanillatitrophus
KEGG pathway tvt00460
Class: Metabolism > Metabolism of other amino acids
